A KEGG organism pathway
Organism: Ralstonia solanacearum PSI07 (Prokaryotes > Bacteria > Betaproteobacteria > Ralstonia)
The steps and any description are KEGG's general ones. This genome's genes are matched to them by orthology.

Reactions
2,5-Dioxopentanoate => 2-Oxoglutarate. 2,5-Dioxopentanoate + NADP+ + H2O <=> 2-Oxoglutarate + NADPH + H+ (R00264, EC 1.2.1.26). Catalysed by 2,5-dioxopentanoate dehydrogenase: aldH (RPSI07_mp0771).
D-Ornithine <=> 5-Amino-2-oxopentanoic acid. D-Ornithine + 2-Oxo acid <=> 5-Amino-2-oxopentanoic acid + D-Amino acid (R02459, EC 2.6.1.21). Catalysed by D-alanine transaminase: RPSI07_mp0612.
D-Arginine <=> 5-Guanidino-2-oxopentanoate. D-Arginine + 2-Oxo acid <=> 5-Guanidino-2-oxopentanoate + D-Amino acid (R02924, EC 2.6.1.21). Catalysed by D-alanine transaminase: RPSI07_mp0612.
L-Alanine <=> D-Alanine (R00401, EC 5.1.1.1). Catalysed by alanine racemase: dadX (RPSI07_1996).
D-Alanine <=> Pyruvate. D-Alanine + 2-Oxoglutarate <=> Pyruvate + D-Glutamate (R01148, EC 2.6.1.21). Catalysed by D-alanine transaminase: RPSI07_mp0612.
D-Alanine => D-Alanyl-D-alanine. ATP + 2 D-Alanine <=> ADP + Orthophosphate + D-Alanyl-D-alanine (R01150, EC 6.3.2.4). Catalysed by D-alanine-D-alanine ligase: ddlB (RPSI07_0665), RPSI07_mp0137.
D-Alanine <=> Pyruvate. D-Amino acid + Pyruvate <=> 2-Oxo acid + D-Alanine (R01344, EC 2.6.1.21). Catalysed by D-alanine transaminase: RPSI07_mp0612.
D-Glutamine => D-Glutamate. D-Glutamine + H2O <=> D-Glutamate + Ammonia (R01579, EC 3.5.1.2). Catalysed by glutaminase: glsA (RPSI07_mp1178).
D-Glutamate => UDP-N-acetylmuramoyl-L-alanyl-D-glutamate. ATP + UDP-N-acetylmuramoyl-L-alanine + D-Glutamate <=> ADP + Orthophosphate + UDP-N-acetylmuramoyl-L-alanyl-D-glutamate (R02783, EC 6.3.2.9). Catalysed by UDP-N-acetylmuramoylalanine--D-glutamate ligase: murD (RPSI07_0661).
L-Glutamate <=> D-Glutamate (R00260, EC 5.1.1.3). Catalysed by glutamate racemase: murI (RPSI07_1474).
D-Serine <=> Pyruvate. D-Serine <=> Pyruvate + Ammonia (R00221, EC 4.3.1.18). Catalysed by D-serine dehydratase: RPSI07_mp1215.
D-Phenylalanine => Phenylpyruvate. D-Phenylalanine + H2O + Quinone <=> Phenylpyruvate + Ammonia + Hydroquinone (R01374, EC 1.4.5.1). Catalysed by D-amino-acid dehydrogenase: dadA (RPSI07_2458), dadA (RPSI07_1160).
D-Phenylalanine <=> Phenylpyruvate. D-Phenylalanine + 2-Oxoglutarate <=> Phenylpyruvate + D-Glutamate (R01582, EC 2.6.1.21). Catalysed by D-alanine transaminase: RPSI07_mp0612.
LL-2,6-Diaminoheptanedioate <=> meso-2,6-Diaminoheptanedioate (R02735, EC 5.1.1.7). Catalysed by diaminopimelate epimerase: dapF (RPSI07_3244).
meso-2,6-Diaminoheptanedioate => L-Lysine. meso-2,6-Diaminoheptanedioate <=> L-Lysine + CO2 (R00451, EC 4.1.1.20). Catalysed by diaminopimelate decarboxylase: lysA (RPSI07_0519).
D-Lysine => 6-Amino-2-oxohexanoate. D-Lysine + 2-Oxo acid <=> 6-Amino-2-oxohexanoate + D-Amino acid (R02851, EC 2.6.1.21). Catalysed by D-alanine transaminase: RPSI07_mp0612.

The pathway described above: D-Amino acid metabolism - Ralstonia solanacearum PSI07
KEGG pathway rsl00470
Class: Metabolism > Metabolism of other amino acids
